Solute transport > carrier-mediated transport > CDF superfamily > CDF family
Acer truncatum, MapMan bin assignment (PLAZA 5.0)

Identifier: 24.2.9.2
Parent bin: Solute transport > carrier-mediated transport > CDF superfamily
Child terms with annotated genes: Solute transport > carrier-mediated transport > CDF superfamily > CDF family > iron/zinc cation transporter (Fe/Zn-CDF) (2); Solute transport > carrier-mediated transport > CDF superfamily > CDF family > manganese cation transporter (Mn-CDF) (5); Solute transport > carrier-mediated transport > CDF superfamily > CDF family > zinc cation transporter (Zn-CDF) (6); Solute transport > carrier-mediated transport > CDF superfamily > CDF family > metal cation transporter (1)

Solute transport > carrier-mediated transport > CDF superfamily > CDF family > iron/zinc cation transporter (Fe/Zn-CDF) (2):
Atru.chr5.1230 Atru.chr5.1231

Solute transport > carrier-mediated transport > CDF superfamily > CDF family > manganese cation transporter (Mn-CDF) (5):
- Atru.chr1.72
- Atru.chr1.73
- Atru.chr1.74
- Atru.chr12.562
- Atru.chr3.2191

Solute transport > carrier-mediated transport > CDF superfamily > CDF family > zinc cation transporter (Zn-CDF) (6):
Atru.chr5.774, Atru.chr6.2154, Atru.chr8.1121, Atru.chr8.1120, Atru.chr3.4022, Atru.chr9.1840_Atru.chr9.1842

Solute transport > carrier-mediated transport > CDF superfamily > CDF family > metal cation transporter (1):
Atru.chr1.2705
